A KEGG organism pathway
Organism: Cherax quadricarinatus (Australian red claw crayfish) (Eukaryotes > Animals > other Arthropods > Crustaceans)
Projected from a reference pathway through KEGG orthologs, so not all of it need apply to this organism.

Interactions and regulation (reference wiring, genes placed by orthology)
- The complex of 128698833 [ABI2] + HSPC300 + Hem + Cyfip activates Arpc5 group (Arpc5, Arpc4, Arpc1, Arp3, Arp2, Arpc2, 128697710 [ARPC3]).
- Arpc5 group activates 128695572 [ACTB_G1] group (128695572 [ACTB_G1], 128695573 [ACTB_G1], 128695574 [ACTB_G1], 128704339 [ACTB_G1], 128704359 [ACTB_G1], 128704360 [ACTB_G1], 128704361 [ACTB_G1], 128704362 [ACTB_G1], 128704364 [ACTB_G1], 128704365 [ACTB_G1], 128704366 [ACTB_G1], 128704367 [ACTB_G1], 128704368 [ACTB_G1], 128704369 [ACTB_G1], 128704370 [ACTB_G1], 128704372 [ACTB_G1], 128704373 [ACTB_G1], 128704374 [ACTB_G1], 128704375 [ACTB_G1], 128704376 [ACTB_G1], 128704377 [ACTB_G1], 128704378 [ACTB_G1], 128704380 [ACTB_G1], 128704381 [ACTB_G1], 128704382 [ACTB_G1], 128704383 [ACTB_G1], 128704384 [ACTB_G1], 128704385 [ACTB_G1], 128704387 [ACTB_G1], 128704388 [ACTB_G1], 128705672 [ACTB_G1], 138851049 [ACTB_G1], 138853853 [ACTB_G1]).
- wg group (wg, Wnt2, 128695650 [WNT16], 128698104 [WNT4], 128701851 [WNT2], 128684163 [WNT5], 128701037 [WNT5], 138854554 [WNT5], 128695472 [WNT6], 128695473 [WNT10], 128692854 [WNT9]) activates the complex of arr + 128686924 [FZD9_10] group (128686924 [FZD9_10], 128690255 [FZD5_8], 128688309 [FZD1_7], 128692681 [FZD4]).
- 128687561 [CDH23] dissociates from arm.
- arm indirectly activates arm.
- arm dissociates from alpha-Cat.
- arm activates the complex of 128694276 [TCF7L2] + nej.
- alpha-Cat inhibits IKKbeta.
- IKKbeta activates 128698043 [NFKBIA] by phosphorylation.
- 128698043 [NFKBIA] dissociates from 128695661 [NFKB1].
- sgg inhibits arm by phosphorylation.
- The complex of wts + mats inhibits the complex of sd + 128686156 [YAP1] by phosphorylation.
- 128687561 [CDH23] binds arm.
- 128687561 [CDH23] activates Egfr and Cad96Ca/128693385 [FGFR1].
- arm binds alpha-Cat.
- alpha-Cat binds 128695572 [ACTB_G1] group and pyd group (pyd, Actn, 128697378 [AF6], 128695868 [VCL]).
- alpha-Cat activates Mer.
- pyd group binds 128695572 [ACTB_G1] group.
- RhoGAPp190 inhibits Rho1.
- Mer activates the complex of sav + hpo.
- The complex of sav + hpo activates wts by phosphorylation.
- Tao activates lic by phosphorylation.
- lic activates 128688114 [P38] by phosphorylation.
- 128688114 [P38] activates Tao.
- Egfr indirectly activates Ras85D/128688579 [MRAS].
- Dsor1 activates rl by phosphorylation.
- The complex of 128698833 [ABI2] + HSPC300 + Hem + Cyfip activates Arpc5 group.
- 128695572 [ACTB_G1] group indirectly activates Lcch3 group (Lcch3, 128684056 [GABRA], 128691796 [GABRA], 128692253 [GABRA], 128696966 [GABRA], 138854254 [GABRA], 128701872 [GABRB]).
- Sur-8 activates Ras85D/128688579 [MRAS].
- 128687667 [PCDH15] binds 128687561 [CDH23].
- 128687561 [CDH23] binds Sans.
- Sans binds Myo31DF group (Myo31DF, Myo61F, ck, 128706544 [MYO1]).
- 128687561 [CDH23] binds 128687667 [PCDH15].
- 128687667 [PCDH15] binds the complex of 128706243 [LHFPL]/138852376 [LHFPL] + 128700088 [TMIE] + 128689422 [TMC] group (128689422 [TMC], 128694401 [TMC], 128704303 [TMC], 128705896 [TMC]).
- wg group activates the complex of arr + 128686924 [FZD9_10] group.
- The complex of arr + 128686924 [FZD9_10] group indirectly activates arm.
- arm activates the complex of 128694276 [TCF7L2] + nej.
- 128705429 [DCHS1_2] binds ft.
- ft binds sdt and Gug.
- stan binds the complex of stan + Vang.
- kug binds Gug, Hem group (Hem, Cyfip, HSPC300, 128698833 [ABI2]) and ena.
- DAAM dissociates from Rho1.
- Rho1 indirectly activates 128688052 [JNK].
- 128684163 [WNT5]/128701037 [WNT5]/138854554 [WNT5] activates the complex of stan + 128686924 [FZD9_10] group.
- Mtl/128704906 [RAC1] indirectly activates 128688052 [JNK].

Genes
- 128687561: cadherin-AgCad1 [K06813]
- 128687388: cell division control protein 42 homolog [K04393]
- 128703175: cdc42 homolog [K04393]
- Mtl (128703616): ras-related C3 botulinum toxin substrate 1 [K04392]
- 128704906: ras-like GTP-binding protein RhoL [K04392]
- Rho1 (128693248): ras-like GTP-binding protein Rho1 isoform X1 [K04513]
- arm (128695919): armadillo segment polarity protein isoform X1 [K02105]
- 128701851: protein Wnt-2b-A-like isoform X1 [K00182]
- 128698104: protein Wnt-4 isoform X1 [K00408]
- 128684163: protein Wnt-2b-like [K00444]
- 128701037: protein Wnt-5b-like [K00444]
- 138854554: protein Wnt-2b-A-like [K00444]
- 128695472: protein Wnt-6 [K00445]
- Wnt2 (128700481): protein Wnt-7b [K00572]
- 128692854: protein Wnt-9a-like [K01064]
- 128695473: protein Wnt-4-like [K01357]
- 128695650: protein Wnt-16 [K01558]
- wg (128695471): protein Wnt-1 [K03209]
- 128692681: frizzled-4-like [K02354]
- 128690255: frizzled-5 [K02375]
- 128688309: frizzled-7-A [K02432]
- 128686924: frizzled-10-B isoform X1 [K02842]
- arr (128698101): low-density lipoprotein receptor-related protein 6 isoform X1 [K03068]
- sgg (128699420): glycogen synthase kinase-3 beta isoform X1 [K03083; EC 2.7.11.26]
- 128694276: protein pangolin, isoforms A/H/I/S [K04491]
- nej (128688377): histone acetyltransferase p300 isoform X1 [K04498; EC 2.3.1.48]
- alpha-Cat (128702368): catenin alpha isoform X1 [K05691]
- IKKbeta (128699630): inhibitor of nuclear factor kappa-B kinase subunit alpha [K04467; EC 2.7.11.10]
- 128698043: NF-kappa-B inhibitor alpha [K04734]
- 128695661: nuclear factor NF-kappa-B p100 subunit isoform X3 [K02580]
- Mer (128695375): merlin-like isoform X1 [K16684]
- mats (128692357): MOB kinase activator-like 1 [K06685]
- wts (128692811): serine/threonine-protein kinase Warts [K08791; EC 2.7.11.1]
- hpo (128699882): serine/threonine-protein kinase 3 isoform X1 [K04412]
- sav (128700518): protein salvador homolog 1 isoform X1 [K16686]
- 128686156: WW domain-containing transcription regulator protein 1 [K16687]
- sd (128687946): transcriptional enhancer factor TEF-1 isoform X1 [K09448]
- 128695572: actin-3 [K05692]
- 128695573: actin-3 [K05692]
- 128695574: actin-3 [K05692]
- 128704339: actin, alpha cardiac muscle 1-like [K05692]
- 128704359: actin-3, muscle-specific-like [K05692]
- 128704360: actin-3, muscle-specific-like isoform X1 [K05692]
- 128704361: actin, cytoplasmic A3a-like isoform X1 [K05692]
- 128704362: actin-3, muscle-specific-like [K05692]
- 128704364: actin, adductor muscle-like isoform X1 [K05692]
- 128704365: actin-3, muscle-specific-like [K05692]
- 128704366: actin, muscle-type A2-like [K05692]
- 128704367: actin-2-like [K05692]
- 128704368: actin-3, muscle-specific-like [K05692]
- 128704369: actin, muscle-like [K05692]
- 128704370: actin, muscle-like [K05692]
- 128704372: actin-5, muscle-specific [K05692]
- 128704373: actin-3, muscle-specific-like [K05692]
- 128704374: actin, muscle [K05692]
- 128704375: actin-57B-like [K05692]
- 128704376: actin-57B-like [K05692]
- 128704377: actin-3, muscle-specific-like [K05692]
- 128704378: actin-57B-like [K05692]
- 128704380: actin, muscle [K05692]
- 128704381: actin-3, muscle-specific-like [K05692]
- 128704382: actin-3, muscle-specific [K05692]
- 128704383: actin-2-like [K05692]
- 128704384: actin-3, muscle-specific-like [K05692]
- 128704385: actin, muscle-like [K05692]
- 128704387: actin-3, muscle-specific-like [K05692]
- 128704388: actin, muscle-like [K05692]
- 128705672: actin, clone 403 [K05692]
- 138851049: actin, clone 403-like [K05692]
- 138853853: actin-3-like [K05692]
- 128697378: afadin-like isoform X1 [K05702]
- pyd (128696824): tight junction protein ZO-1 isoform X1 [K05701]
- 128695868: vinculin-like isoform X1 [K05700]
- Actn (128687616): alpha-actinin, sarcomeric isoform X1 [K05699]
- RhoGAPp190 (128697566): rho GTPase-activating protein 190-like isoform X1 [K05732]
- Egfr (128691614): epidermal growth factor receptor isoform X1 [K04361; EC 2.7.10.1]
- Cad96Ca (128690245): tyrosine kinase receptor Cad96Ca [K04362; EC 2.7.10.1]
- 128693385: fibroblast growth factor receptor 4 [K04362; EC 2.7.10.1]
- Ras85D (128697738): ras-like protein [K07827]
- 128688579: ras-related protein M-Ras isoform X3 [K07831]
- Dsor1 (128688153): dual specificity mitogen-activated protein kinase kinase 1 isoform X1 [K04368; EC 2.7.12.2]
- rl (128687395): mitogen-activated protein kinase 1 [K04371; EC 2.7.11.24]
- Sur-8 (128702757): leucine-rich repeat protein SHOC-2 isoform X1 [K19613]
- 14-3-3zeta (128695958): 14-3-3 protein zeta isoform X1 [K16197]
- 14-3-3epsilon (128684682): 14-3-3 protein epsilon isoform X1 [K06630]
- Hem (128697424): membrane-associated protein Hem isoform X1 [K05750]
- 128698833: abl interactor 2 isoform X1 [K05751]
- Cyfip (128697747): cytoplasmic FMR1-interacting protein isoform X1 [K05749]
- HSPC300 (128697236): probable protein BRICK1-A [K05752]
- Arp2 (128700624): actin-related protein 2-like isoform X1 [K17260]
- Arp3 (128688523): actin-related protein 3 [K18584]
- Arpc1 (138852967): LOW QUALITY PROTEIN: actin-related protein 2/3 complex subunit 1A-B [K05757]
- Arpc2 (128701839): probable actin-related protein 2/3 complex subunit 2 [K05758]
- 128697710: actin-related protein 2/3 complex subunit 3 [K05756]
- Arpc4 (128690901): actin-related protein 2/3 complex subunit 4 isoform X1 [K05755]
- Arpc5 (128694444): actin-related protein 2/3 complex subunit 5-C isoform X1 [K05754]
- 128687611: casein kinase I [K08957; EC 2.7.11.1]
- Kul (128693010): uncharacterized protein Kul isoform X2 [K06704; EC 3.4.24.81]
- kuz (128704299): disintegrin and metalloproteinase domain-containing protein 10 isoform X2 [K06704; EC 3.4.24.81]
- 128693570: presenilin-1 [K04505; EC 3.4.23.-]
- pen-2 (128687254): gamma-secretase subunit pen-2 [K06170]
- aph-1 (128705844): gamma-secretase subunit Aph-1-like [K06172]
- 128686961: serine/threonine-protein phosphatase PP1-beta [K06269; EC 3.1.3.16]
- 128687926: uncharacterized protein isoform X1 [K06269; EC 3.1.3.16]
- 128692647: serine/threonine-protein phosphatase PP1-beta catalytic subunit [K06269; EC 3.1.3.16]
- 138851549: LOW QUALITY PROTEIN: serine/threonine-protein phosphatase PP1-gamma catalytic subunit B-like [K06269; EC 3.1.3.16]
- 128686666: tyrosine-protein kinase RYK isoform X1 [K05128; EC 2.7.10.1]
- 128690037: tyrosine-protein kinase Dnt [K05128; EC 2.7.10.1]
- 128699166: tyrosine-protein kinase Dnt isoform X2 [K05128; EC 2.7.10.1]
- Tao (128689463): serine/threonine-protein kinase Tao isoform X1 [K04429; EC 2.7.11.1]
- lic (128687666): dual specificity mitogen-activated protein kinase kinase 6 [K04432; EC 2.7.12.2]
- 128688114: mitogen-activated protein kinase 14 isoform X1 [K04441; EC 2.7.11.24]
- 128684056: gamma-aminobutyric acid receptor subunit alpha-2 [K05175]
- 128691796: gamma-aminobutyric acid receptor alpha-like [K05175]
- 128692253: gamma-aminobutyric acid receptor subunit alpha-6-like isoform X1 [K05175]
- 128696966: gamma-aminobutyric acid receptor alpha-like isoform X1 [K05175]
- 138854254: gamma-aminobutyric acid receptor subunit alpha-6-like isoform X1 [K05175]
- Lcch3 (128692393): gamma-aminobutyric acid receptor subunit beta-like isoform X1 [K05181]
- 128701872: gamma-aminobutyric acid receptor subunit beta isoform X4 [K05181]
- 128687667: cadherin-99C [K16500]
- Sans (128696098): pre-mRNA splicing regulator USH1G isoform X1 [K21878]
- ck (128704052): myosin-VIIa isoform X1 [K10359]
- Myo31DF (128691658): unconventional myosin ID [K10356]
- Myo61F (128702433): unconventional myosin IC isoform X1 [K10356]
- 128706544: unconventional myosin-Ie isoform X1 [K10356]
- 128706243: LHFPL tetraspan subfamily member 2a protein [K23893]
- 138852376: LHFPL tetraspan subfamily member 3 protein-like [K23893]
- 128700088: uncharacterized protein [K23907]
- 128689422: transmembrane channel-like protein 7 isoform X1 [K21988]
- 128694401: transmembrane channel-like protein 7 [K21988]
- 128704303: transmembrane channel-like protein 7 isoform X1 [K21988]
- 128705896: transmembrane channel-like protein 7 isoform X1 [K21988]
- 128705429: protein dachsous-like [K16507]
- ft (128685055): cadherin-related tumor suppressor [K16669]
- sdt (128700595): uncharacterized protein sdt isoform X1 [K06091]
- Gug (128701555): arginine-glutamic acid dipeptide repeats protein isoform X1 [K05628]
- kug (128687576): fat-like cadherin-related tumor suppressor homolog isoform X1 [K16506]
- ena (128697439): protein enabled isoform X1 [K05746]
- stan (128690593): protocadherin-like wing polarity protein stan isoform X1 [K04600]
- Vang (128703427): vang-like protein 2 [K04510]
- DAAM (128684895): disheveled-associated activator of morphogenesis 1 isoform X1 [K04512]
- 128688052: LOW QUALITY PROTEIN: stress-activated protein kinase JNK-like [K04440; EC 2.7.11.24]

This pathway is Cadherin signaling - Cherax quadricarinatus (Australian red claw crayfish).
KEGG pathway cqd04519
